Glycolysis in Paenalkalicoccus suaedae

Class: Carbohydrate degradation. Proteins placed by automatic annotation (unreviewed entries).

Sub-pathway: D-glyceraldehyde 3-phosphate and glycerone phosphate from D-glucose
Step 2 of 4: glucose-6-phosphate isomerase (EC 5.3.1.9). Genes: pgi (FLK61_36515, A0A859FHP3)
  alpha-D-glucose 6-phosphate = beta-D-fructose 6-phosphate [RHEA:11816]
Step 3 of 4: 6-phosphofructokinase (EC 2.7.1.11). Genes: pfkA (FLK61_31180, A0A859FEA2), pfkA (FLK61_35840, A0A859FG01)
  beta-D-fructose 6-phosphate + ATP = beta-D-fructose 1,6-bisphosphate + ADP + H(+) [RHEA:16109]

Sub-pathway: D-glyceraldehyde 3-phosphate from glycerone phosphate
Step 1 of 1: triose-phosphate isomerase (EC 5.3.1.1). Genes: tpiA (FLK61_37020, A0A859FFV8)
  D-glyceraldehyde 3-phosphate = dihydroxyacetone phosphate [RHEA:18585]

Sub-pathway: pyruvate from D-glyceraldehyde 3-phosphate
Step 2 of 5: phosphoglycerate kinase (EC 2.7.2.3). Genes: pgk (FLK61_37025, A0A859FHU8)
  (2R)-3-phosphoglycerate + ATP = (2R)-3-phospho-glyceroyl phosphate + ADP [RHEA:14801]
Step 3 of 5: phosphoglycerate mutase (2,3-diphosphoglycerate-dependent) (EC 5.4.2.11); phosphoglycerate mutase (2,3-diphosphoglycerate-independent) (EC 5.4.2.12). Genes: gpmI (FLK61_37015, A0A859FHW7)
  (2R)-2-phosphoglycerate = (2R)-3-phosphoglycerate [RHEA:15901]
Step 4 of 5: phosphopyruvate hydratase (EC 4.2.1.11). Genes: eno (FLK61_37010, A0A859FGR9)
  (2R)-2-phosphoglycerate = phosphoenolpyruvate + H2O [RHEA:10164]
Step 5 of 5: pyruvate kinase (EC 2.7.1.40). Genes: pyk (FLK61_35835, A0A859FII5)
  pyruvate + ATP = phosphoenolpyruvate + ADP + H(+) [RHEA:18157]
